Organism: Pseudobacillus wudalianchiensis. Proteins placed by automatic annotation (unreviewed entries).

Sub-pathway: L-cysteine from L-serine
Step 1 of 2: serine O-acetyltransferase (EC 2.3.1.30). Genes: A8F95_20710 (A0A1B9B6K0)
  L-serine + acetyl-CoA = O-acetyl-L-serine + CoA [RHEA:24560]
Step 2 of 2: cysteine synthase (EC 2.5.1.47). Genes: A8F95_20785 (A0A1B9B659)
  O-acetyl-L-serine + hydrogen sulfide = L-cysteine + acetate [RHEA:14829]

Pathway: L-cysteine biosynthesis (amino-acid biosynthesis) in Pseudobacillus wudalianchiensis.
